# LMAN2
Organism: Homo sapiens
Evidence: text mining, prediction, high-throughput screens or automatic expansion of pathway diagrams; not curated as such by hand
Identifier: Q12907
Protein name: Vesicular integral-membrane protein VIP36

Text-mined or predicted regulation:
- Transcription factors without a cited paper, each regulates transcription of LMAN2: BHLHE22, CEBPZ, ELF5, SREBF1, THAP11 [ReMap, DoRothEA confidence D]; CEBPA, CTCF, E2F1, EGR1, ETS1, FOS, FOXA1, GATA3, HNF4A, STAT1, TAL1, TFAP2C [PAZAR, DoRothEA confidence D]; ELF1, GABPA, NFYA, NFYB, PBX3 [ENCODE-proximal]

Intercellular roles and location: cell surface, ecm, intracellular, plasma membrane transmembrane, transmembrane, transmembrane predicted